GMP biosynthesis in Herbiconiux flava

Class: Purine metabolism. Proteins placed by automatic annotation (unreviewed entries).

Sub-pathway: GMP from XMP (L-Gln route)
Step 1 of 1: GMP synthase (glutamine-hydrolyzing) (EC 6.3.5.2). Genes: guaA (BJ984_001499, A0A852SNC1)
  XMP + L-glutamine + ATP + H2O = GMP + L-glutamate + AMP + diphosphate + 2 H(+) [RHEA:11680]
